Organism: Gossypium hirsutum
Source: MapMan bin assignment (PLAZA 5.0)

Genes assigned to this bin (4):
Gohir.D08G077300, Gohir.D08G077200, Gohir.A08G069000, Gohir.A08G068900

MapMan bin: Amino acid metabolism > amino acid racemization > PLP-independent amino acid racemase
Identifier: 4.3.2
Parent bin: Amino acid metabolism > amino acid racemization
